7-cyano-7-deazaguanine biosynthesis in Longispora fulva

Class: Purine metabolism. Proteins placed by automatic annotation (unreviewed entries).

Member: 6-carboxytetrahydropterin synthase (EC 4.1.2.50). Genes: IW245_001814 (A0A8J7GCM5), IW245_006647 (A0A8J7GNU1)
  7,8-dihydroneopterin 3'-triphosphate + H2O = 6-carboxy-5,6,7,8-tetrahydropterin + triphosphate + acetaldehyde + 2 H(+) [RHEA:27966]
Member: 7-carboxy-7-deazaguanine synthase (EC 4.3.99.3). Genes: queE (IW245_006646, A0A8J7GNL5)
  6-carboxy-5,6,7,8-tetrahydropterin + H(+) = 7-carboxy-7-carbaguanine + NH4(+) [RHEA:27974]
Member: 7-cyano-7-deazaguanine synthase (EC 6.3.4.20). Genes: queC (IW245_006648, A0A8J7GJF0)
  7-carboxy-7-carbaguanine + NH4(+) + 2 ATP = 7-cyano-7-carbaguanine + 2 AMP + 2 diphosphate + 2 H(+) [RHEA:27982]
